EMBL GEMs Halanaerobium praevalens DSM 2228: Oxidative Phosphorylation
Organism: Halanaerobium praevalens DSM 2228
7 reactions and 9 genes.
The model file names no subsystems; reactions are grouped by the subsystem or pathway that their identifiers have in BiGG, VMH, KEGG or MetaCyc, so a group may be only a fragment of its pathway.

1. Calcium transport via ABC system (CA2abc), EC 3.6.3.8
   ATP [cytosol] + H2O [cytosol] + Calcium [extracellular space] -> ADP [cytosol] + Calcium [cytosol] + H+ [cytosol] + Phosphate [cytosol]
   Genes: WP_014553653.1

2. NADH dehydrogenase (menaquinone-8 & 0 protons) (NADH10)
   H+ + Menaquinone 8 + NADH -> Menaquinol 8 + NAD+  (cytosol)
   Genes: WP_014552499.1

3. NADPH Quinone Reductase (Ubiquinone-8) (NADPHQR2)
   H+ + NADPH + Ubiquinone-8 -> NADP+ + Ubiquinol-8  (cytosol)
   Genes: WP_014553518.1

4. NADPH Quinone Reductase (Menaquinone-8) (NADPHQR3)
   H+ + Menaquinone 8 + NADPH -> Menaquinol 8 + NADP+  (cytosol)
   Genes: WP_014552499.1

5. NAD transhydrogenase (NADTRHD), EC 1.6.1.3
   NAD+ + NADPH -> NADH + NADP+  (cytosol)
   Genes: (WP_014552549.1 and WP_014552551.1) or (WP_014552549.1 and WP_014552550.1 and WP_014552551.1)

6. NAD(P) transhydrogenase (periplasm) (THD2pp), EC 1.6.1.1
   NADH [cytosol] + NADP+ [cytosol] + 2 H+ [periplasm] -> 2 H+ [cytosol] + NAD+ [cytosol] + NADPH [cytosol]
   Genes: WP_014552549.1 and WP_014552551.1

7. Thioredoxin reductase (NADPH) (TRDR), EC 1.8.1.9
   H+ + NADPH + Oxidized thioredoxin -> NADP+ + Reduced thioredoxin  (cytosol)
   Genes: WP_014552333.1 or WP_014554158.1 or (WP_014554128.1 and WP_014554158.1)

Genes: WP_014553653.1, WP_014552499.1, WP_014553518.1, WP_014552549.1, WP_014552551.1, WP_014552550.1, WP_014552333.1, WP_014554158.1, WP_014554128.1